A KEGG organism pathway
Organism: Staphylococcus edaphicus (Prokaryotes > Bacteria > Bacilli > Staphylococcus)
Projected from a reference pathway through KEGG orthologs, so not all of it need apply to this organism.

Reactions:
* Phosphatidate => CDP-diacylglycerol. CTP + Phosphatidate <=> Diphosphate + CDP-diacylglycerol (R01799, EC 2.7.7.41). Catalysed by phosphatidate cytidylyltransferase: MNY58_08300.
* 1,2-Diacyl-sn-glycerol => Phosphatidate. ATP + 1,2-Diacyl-sn-glycerol <=> ADP + Phosphatidate (R02240, EC 2.7.1.107). Catalysed by diacylglycerol kinase (ATP): MNY58_04740.
* sn-Glycero-3-phosphocholine => sn-Glycerol 3-phosphate + Choline. sn-Glycero-3-phosphocholine + H2O <=> Choline + sn-Glycerol 3-phosphate (R01030, EC 3.1.4.46). Catalysed by glycerophosphoryl diester phosphodiesterase: MNY58_01025, MNY58_05980, MNY58_08980, MNY58_09715.
* sn-Glycerol 3-phosphate <=> Glycerone phosphate. sn-Glycerol 3-phosphate + NAD+ <=> Glycerone phosphate + NADH + H+ (R00842, EC 1.1.1.94). Catalysed by glycerol-3-phosphate dehydrogenase (NAD(P)+): MNY58_07140.
* sn-Glycerol 1-phosphate => Heptaprenylglyceryl phosphate. sn-Glycerol 1-phosphate + all-trans-Heptaprenyl diphosphate <=> Heptaprenylglyceryl phosphate + Diphosphate (R12699, EC 2.5.1.-). Catalysed by heptaprenylglyceryl phosphate synthase: MNY58_04700.
* Heptaprenylglycerol => Diacetylheptaprenylglycerol. Heptaprenylglycerol + 2 Acetyl-CoA <=> Diacetylheptaprenylglycerol + 2 CoA (R12701, EC 2.3.1.-). Catalysed by heptaprenylglycerol acetyltransferase: MNY58_10595.
* sn-Glycerol 3-phosphate <=> Glycerone phosphate. sn-Glycerol 3-phosphate + NADP+ <=> Glycerone phosphate + NADPH + H+ (R00844, EC 1.1.1.94). Catalysed by glycerol-3-phosphate dehydrogenase (NAD(P)+): MNY58_07140.
* sn-Glycerol 3-phosphate <=> Glycerone phosphate. sn-Glycerol 3-phosphate + FAD <=> Glycerone phosphate + FADH2 (R00848, EC 1.1.5.3). Catalysed by glycerol-3-phosphate dehydrogenase: MNY58_08065.
* sn-Glycerol 3-phosphate => CDP-glycerol. CTP + sn-Glycerol 3-phosphate <=> Diphosphate + CDP-glycerol (R00856, EC 2.7.7.39). Catalysed by glycerol-3-phosphate cytidylyltransferase: tagD (MNY58_11210).
* sn-Glycerol 3-phosphate => 1-Acyl-sn-glycerol 3-phosphate. Acyl phosphate + sn-Glycerol 3-phosphate <=> 1-Acyl-sn-glycerol 3-phosphate + Orthophosphate (R12241, EC 2.3.1.275). Catalysed by acyl phosphate:glycerol-3-phosphate acyltransferase: plsY (MNY58_07820).
* sn-Glycero-3-phosphoethanolamine => Ethanolamine + sn-Glycerol 3-phosphate. sn-Glycero-3-phosphoethanolamine + H2O <=> Ethanolamine + sn-Glycerol 3-phosphate (R01470, EC 3.1.4.46). Catalysed by glycerophosphoryl diester phosphodiesterase: MNY58_01025, MNY58_05980, MNY58_08980, MNY58_09715.
* CDP-diacylglycerol => Phosphatidylglycerophosphate. CDP-diacylglycerol + sn-Glycerol 3-phosphate <=> CMP + Phosphatidylglycerophosphate (R01801, EC 2.7.8.5). Catalysed by CDP-diacylglycerol---glycerol-3-phosphate 3-phosphatidyltransferase: pgsA (MNY58_08175).
* Phosphatidylglycerophosphate => Phosphatidylglycerol. Phosphatidylglycerophosphate + H2O <=> Phosphatidylglycerol + Orthophosphate (R02029, EC 3.1.3.27). Catalysed by phosphatidylglycerophosphatase: MNY58_06560.
* Phosphatidylglycerol => Cardiolipin. 2 Phosphatidylglycerol <=> Cardiolipin + Glycerol (R07390, EC 2.7.8.-). Catalysed by cardiolipin synthase A/B: cls (MNY58_01155), cls (MNY58_04250).

Other genes on the map:
* MNY58_05770: alpha/beta hydrolase [K01048; EC 3.1.1.5]

The pathway described above: Glycerophospholipid metabolism - Staphylococcus edaphicus
KEGG pathway seda00564
Class: Metabolism > Lipid metabolism
